# Virion - Ebolavirus, Lyssavirus and Morbillivirus - Anser cygnoides (swan goose)
KEGG pathway acyg03265
Organism: Anser cygnoides (swan goose) (Eukaryotes > Animals > Birds > Anseriformes)
Derived from the reference map by orthology, which does not show that the pathway is active here.
Class: Genetic Information Processing > Information processing in viruses

[Genes]
- NGFR (106048777): tumor necrosis factor receptor superfamily member 16 [K02583]
- 125180955: tumor necrosis factor receptor superfamily member 16-like [K02583]
- CHRNA1 (106030013): nicotinic acetylcholine receptor alpha-1 [K04803]
- NCAM2 (106037008): neural cell adhesion molecule 2 isoform X1 [K06491]
- NCAM1 (106039770): LOW QUALITY PROTEIN: neural cell adhesion molecule 1 [K06491]
- 106049209: signaling lymphocytic activation molecule-like isoform X1 [K06536]
- FBXL12 (106049482): F-box/LRR-repeat protein 12 [K06563]
- NECTIN4 (125181551): poliovirus receptor-related 4 [K06593]
- NPC1 (106037588): Niemann-Pick C1 protein [K12385]
